Glycine Biosynthesis (PW684588)

Organism: Providencia rustigianii DSM 4541
Category: Metabolic
Propagated by homology from PW000808

Description:
Glycine biosynthesis is dependent on L-serine. L-serine is enters the cell through transporters (serine / threonine:H+ symporter TdcC, serine/threonine: Na symporter , serine:H+ symporter SdaC) and then proceeds through reversible reaction with a tetrahydrofolic acid through a serine hydroxymethyltransferase enzyme in order to produce glycine, 5,10-methylene tetrahydrofolate and water. 5,10-methylene tetrahydrofolate is a major source of one-carbon units used in other metabolic pathways.

Proteins:
Serine transporter

Genes in the diagram:
gltP, sdaC, stp, gcvP

Compounds and other labels in the diagram:
5,10-Methylene-THF; Aspartate; Glycine; Hydrogen Ion; L-Serine; Sodium; Tetrahydrofolic acid; Water